Chorismate biosynthesis in Tibeticola sediminis

Class: Metabolic intermediate biosynthesis. Proteins placed by automatic annotation (unreviewed entries).

Sub-pathway: chorismate from D-erythrose 4-phosphate and phosphoenolpyruvate
Step 1 of 7: 3-deoxy-7-phosphoheptulonate synthase (EC 2.5.1.54). Genes: EDC62_1917 (A0A3N4U7X4), EDC62_1565 (A0A3N4UAZ0)
  D-erythrose 4-phosphate + phosphoenolpyruvate + H2O = 7-phospho-2-dehydro-3-deoxy-D-arabino-heptonate + phosphate [RHEA:14717]
Step 2 of 7: 3-dehydroquinate synthase (EC 4.2.3.4). Genes: aroB (EDC62_1423, A0A3N4V3L6)
  7-phospho-2-dehydro-3-deoxy-D-arabino-heptonate = 3-dehydroquinate + phosphate [RHEA:21968]
Step 3 of 7: 3-dehydroquinate dehydratase (EC 4.2.1.10). Genes: aroQ (EDC62_2042, A0A3N4UTB1)
  3-dehydroquinate = 3-dehydroshikimate + H2O [RHEA:21096]
Step 4 of 7: shikimate dehydrogenase (NADP(+)) (EC 1.1.1.25). Genes: aroE (EDC62_1572, A0A3N4UK66)
  shikimate + NADP(+) = 3-dehydroshikimate + NADPH + H(+) [RHEA:17737]
Step 5 of 7: shikimate kinase (EC 2.7.1.71). Genes: aroK (EDC62_1424, A0A3N4UGE9)
  shikimate + ATP = 3-phosphoshikimate + ADP + H(+) [RHEA:13121]
Step 6 of 7: 3-phosphoshikimate 1-carboxyvinyltransferase (EC 2.5.1.19). Genes: aroA (EDC62_0615, A0A3N4V743)
  3-phosphoshikimate + phosphoenolpyruvate = 5-O-(1-carboxyvinyl)-3-phosphoshikimate + phosphate [RHEA:21256]
Step 7 of 7: chorismate synthase (EC 4.2.3.5). Genes: aroC (EDC62_2040, A0A3N4U566)
  5-O-(1-carboxyvinyl)-3-phosphoshikimate = chorismate + phosphate [RHEA:21020]
